Pathway: Tryptophan metabolism - Corynebacterium halotolerans
KEGG pathway chn00380
Organism: Corynebacterium halotolerans (Prokaryotes > Bacteria > Actinomycetota > Corynebacterium)
The steps and any description are KEGG's general ones. This genome's genes are matched to them by orthology.
Class: Metabolism > Amino acid metabolism

[Reactions]
* 3-Hydroxyanthranilate => Cinnavalininate. 2 3-Hydroxyanthranilate + 4 Oxygen <=> Cinnavalininate + 2 Superoxide + 2 Hydrogen peroxide + 2 H+ (R02670, EC 1.11.1.6). Catalysed by catalase: A605_01455, A605_01595, A605_05250.
* Indole-3-acetaldehyde => Indole-3-acetate. Indole-3-acetaldehyde + NAD+ + H2O <=> Indole-3-acetate + NADH + H+ (R02678, EC 1.2.1.3). Catalysed by aldehyde dehydrogenase (NAD+): A605_00840, A605_02615.
* (Indol-3-yl)acetamide => Indole-3-acetate. (Indol-3-yl)acetamide + H2O <=> Indole-3-acetate + Ammonia (R03096, EC 3.5.1.4). Catalysed by amidase: A605_13220.
* 2-Oxoadipate => Glutaryl-CoA. 2-Oxoadipate + CoA + NAD+ <=> Glutaryl-CoA + CO2 + NADH + H+ (R01933, EC 1.2.1.-). Catalysed by dihydrolipoyl dehydrogenase: A605_01885.
* Acetoacetyl-CoA => Acetyl-CoA. 2 Acetyl-CoA <=> CoA + Acetoacetyl-CoA (R00238, EC 2.3.1.9). Catalysed by acetyl-CoA C-acetyltransferase: A605_11050.
* 5-Hydroxyindoleacetaldehyde => 5-Hydroxyindoleacetate. 5-Hydroxyindoleacetaldehyde + NAD+ + H2O <=> 5-Hydroxyindoleacetate + H+ + NADH (R04903, EC 1.2.1.3). Catalysed by aldehyde dehydrogenase (NAD+): A605_00840, A605_02615.

[Compounds on the reference map, across all species]
Acetyl-CoA; L-Tryptophan; Anthranilate; 2-Oxoadipate; L-Kynurenine; Indolepyruvate; Acetoacetyl-CoA; Tryptamine; Indole; Glutaryl-CoA; 3-Hydroxyanthranilate; Indole-3-acetaldehyde; 5-Hydroxy-L-tryptophan; Serotonin; Crotonoyl-CoA; Indole-3-acetate; Indole-3-ethanol; N-Acetylserotonin; 7,8-Dihydroxykynurenate; (S)-3-Hydroxybutanoyl-CoA; 7,8-Dihydro-7,8-dihydroxykynurenate; 4-(2-Aminophenyl)-2,4-dioxobutanoate; Melatonin; 4-Hydroxy-2-quinolinecarboxylic acid; 2-Aminophenol; 2-Aminophenoxazin-3-one; N-Acetylisatin; 2-Aminomuconate; N-Acetylindoxyl; Xanthurenic acid; (Indol-3-yl)acetamide; L-Formylkynurenine; 2,3-Dihydroxyindole; Indole-3-acetaldehyde oxime; 3-Indoleacetonitrile; 3-Hydroxy-L-kynurenine; (Indol-3-yl)glycolaldehyde; gamma-Oxalocrotonate; 2-Formylaminobenzaldehyde; Quinolinate; 2-Aminomuconate semialdehyde; 2-Amino-3-carboxymuconate semialdehyde; 5-Hydroxyindoleacetaldehyde; 5-Hydroxyindoleacetate; 3-Hydroxykynurenamine; 4,8-Dihydroxyquinoline; 5-Hydroxykynurenamine; 4,6-Dihydroxyquinoline; Cinnavalininate; 5-(3'-Carboxy-3'-oxopropenyl)-4,6-dihydroxypicolinate; Formyl-N-acetyl-5-methoxykynurenamine; 6-Hydroxymelatonin; 3-Methylindolepyruvate; 4-(2-Amino-3-hydroxyphenyl)-2,4-dioxobutanoate; 5-Hydroxyindolepyruvate; Formyl-5-hydroxykynurenamine; 5-Hydroxy-N-formylkynurenine; 5-Hydroxykynurenine; 4-(2-Amino-5-hydroxyphenyl)-2,4-dioxobutanoate; Formylanthranilate; 5-(2'-Formylethyl)-4,6-dihydroxypicolinate; 5-(2'-Carboxyethyl)-4,6-dihydroxypicolinate; 5-(3'-Carboxy-3'-oxopropyl)-4,6-dihydroxypicolinate; Indoxyl; 5-Methoxytryptamine; 5-Methoxyindoleacetate; 6-Hydroxykynurenate; 8-Methoxykynurenate; 3-Methoxyanthranilate; 5-Hydroxyindoleacetylglycine; 3-Methyldioxyindole; 2-Formaminobenzoylacetate; Glucobrassicin; N-Methylserotonin; N-Methyltryptamine; Skatole; Picolinic acid; Indolylmethylthiohydroximate; Indolylmethyl-desulfoglucosinolate; S-(Indolylmethylthiohydroximoyl)-L-cysteine; N-Hydroxyl-tryptamine; (R)-(Indol-3-yl)lactate; 2-Oxoindole-3-acetate; Didemethylasterriquinone D

[Related pathways]
* Glycolysis / Gluconeogenesis; Benzoate degradation; Phenylalanine, tyrosine and tryptophan biosynthesis; Aminobenzoate degradation; Nicotinate and nicotinamide metabolism
